One subsystem of EMBL GEMs Halalkalibacillus halophilus DSM 18494, a genome-scale metabolic model of Halalkalibacillus halophilus DSM 18494: 3 reactions and 1 gene.
The model file names no subsystems; reactions are grouped by the subsystem or pathway that their identifiers have in BiGG, VMH, KEGG or MetaCyc, so a group may be only a fragment of its pathway.

reaction | equation | compartment | EC | gene rule | PMID
Allantoinase | Allantoin + H2O → Allantoate + H+ | cytosol | 3.5.2.5 | WP_027965361.1 | -
Nitrite Reductase (Menaquinole-8, periplasm) | 3 Menaquinol 8 [cytosol] + 2 H+ [periplasm] + Nitrite [periplasm] → 3 Menaquinone 8 [cytosol] + 2 H2O [periplasm] + Ammonium [periplasm] | several | - | - | -
Ureidoglycolate hydrolase | 2 H+ + H2O + (-)-Ureidoglycolate → CO2 + Glyoxylate + 2 Ammonium | cytosol | 3.5.3.19 | - | -

Subsystem: Nitrogen metabolism